# M569_15030 targets (part 1 of 3)

Organism: Genlisea aurea
Source: PlantRegMap
Method: promoter scan with the factor's binding motif, no further support

Genes with the motif in their promoter (7057):
M569_12503, M569_09211, M569_00474, M569_02851, M569_17684, M569_12162, M569_13434, M569_07678, M569_11063, M569_14347, M569_06370, M569_07939, M569_08418, M569_09527, M569_01974, M569_05121, M569_15393, M569_07024, M569_14833, M569_09191, M569_04207, M569_00050, M569_06559, M569_05850, M569_09123,
M569_15866, M569_03569, M569_03225, M569_01493, M569_11228, M569_13216, M569_16911, M569_11980, M569_15192, M569_03413, M569_03327, M569_12883, M569_10266, M569_14012, M569_03780, M569_14736, M569_04236, M569_11715, M569_06776, M569_15577, M569_17039, M569_06931, M569_07206, M569_08592, M569_17389,
M569_11485, M569_10004, M569_12968, M569_03495, M569_07813, M569_08030, M569_03230, M569_09879, M569_17715, M569_08122, M569_07809, M569_04216, M569_10732, M569_11185, M569_15217, M569_03860, M569_08105, M569_16777, M569_10000, M569_09206, M569_13318, M569_10939, M569_02299, M569_15902, M569_14409,
M569_16405, M569_07789, M569_10196, M569_03334, M569_06062, M569_03838, M569_02180, M569_13109, M569_00934, M569_10031, M569_05637, M569_11638, M569_12804, M569_09291, M569_06174, M569_01539, M569_11780, M569_10384, M569_09938, M569_03267, M569_17516, M569_10401, M569_01465, M569_10871, M569_06680,
M569_03333, M569_13993, M569_11879, M569_03986, M569_00835, M569_07420, M569_10862, M569_00320, M569_05250, M569_12573, M569_00152, M569_10332, M569_07364, M569_14406, M569_06554, M569_13725, M569_00269, M569_10205, M569_03893, M569_12109, M569_16703, M569_08040, M569_13994, M569_11963, M569_07674,
M569_10888, M569_15587, M569_15951, M569_11105, M569_16864, M569_09819, M569_01614, M569_05688, M569_16719, M569_00921, M569_05476, M569_13168, M569_11239, M569_02308, M569_01885, M569_06915, M569_09292, M569_11040, M569_16742, M569_14132, M569_11826, M569_14981, M569_14040, M569_13077, M569_13030,
M569_01229, M569_14681, M569_06542, M569_03750, M569_03023, M569_10200, M569_01504, M569_03971, M569_04136, M569_10684, M569_09510, M569_09221, M569_04578, M569_08215, M569_11721, M569_06308, M569_04942, M569_04154, M569_07092, M569_16378, M569_16959, M569_00877, M569_08931, M569_01302, M569_14192,
M569_13097, M569_12315, M569_16305, M569_17092, M569_14158, M569_02876, M569_02274, M569_08812, M569_00212, M569_15056, M569_09893, M569_00733, M569_10728, M569_17617, M569_13388, M569_03512, M569_06402, M569_09543, M569_01409, M569_14473, M569_03325, M569_03043, M569_15353, M569_09570, M569_02575,
M569_15573, M569_06151, M569_10021, M569_06635, M569_10249, M569_13971, M569_07445, M569_13736, M569_14899, M569_16816, M569_10156, M569_05076, M569_13969, M569_12566, M569_03760, M569_07330, M569_01419, M569_10480, M569_08351, M569_05323, M569_00025, M569_10425, M569_15171, M569_07259, M569_04386,
M569_11479, M569_11685, M569_15825, M569_16583, M569_17210, M569_12161, M569_13060, M569_05745, M569_06386, M569_12596, M569_09169, M569_15470, M569_08599, M569_04755, M569_05018, M569_06630, M569_16635, M569_05222, M569_13838, M569_01301, M569_03976, M569_15109, M569_13231, M569_06164, M569_00858,
M569_14191, M569_16246, M569_16508, M569_14537, M569_17564, M569_07225, M569_07546, M569_17578, M569_17370, M569_03794, M569_05191, M569_13287, M569_14650, M569_10277, M569_05340, M569_15045, M569_14360, M569_04969, M569_15754, M569_07427, M569_01544, M569_10617, M569_04150, M569_10094, M569_08707,
M569_00608, M569_00788, M569_11176, M569_01455, M569_00556, M569_06677, M569_03958, M569_06934, M569_13418, M569_06637, M569_10989, M569_00008, M569_03700, M569_00783, M569_05495, M569_02203, M569_01785, M569_08402, M569_01747, M569_05592, M569_02273, M569_14973, M569_14454, M569_04796, M569_09364,
M569_04199, M569_06908, M569_15273, M569_15476, M569_09694, M569_03584, M569_07744, M569_13214, M569_02276, M569_10354, M569_01680, M569_10742, M569_12072, M569_00826, M569_01338, M569_00623, M569_10049, M569_07043, M569_13587, M569_08560, M569_06418, M569_17315, M569_10844, M569_17228, M569_01115,
M569_05721, M569_11136, M569_00882, M569_07129, M569_14323, M569_12366, M569_01754, M569_16333, M569_10607, M569_08152, M569_11394, M569_03983, M569_12099, M569_15719, M569_06894, M569_11421, M569_11856, M569_11795, M569_05201, M569_14281, M569_13095, M569_12791, M569_05452, M569_09985, M569_02910,
M569_12783, M569_11637, M569_08043, M569_09261, M569_11020, M569_16807, M569_10696, M569_07481, M569_03145, M569_11830, M569_13112, M569_09062, M569_05692, M569_10524, M569_09729, M569_13194, M569_10583, M569_07505, M569_05932, M569_11048, M569_01870, M569_01916, M569_00244, M569_15253, M569_05359,
M569_11107, M569_16690, M569_03059, M569_07130, M569_10860, M569_15249, M569_07904, M569_13749, M569_00750, M569_15963, M569_09682, M569_09092, M569_11759, M569_00459, M569_03656, M569_11627, M569_07494, M569_06155, M569_14297, M569_10346, M569_15140, M569_07125, M569_15491, M569_12535, M569_00155,
M569_03426, M569_05112, M569_08855, M569_13489, M569_07327, M569_03894, M569_12548, M569_01436, M569_02690, M569_10555, M569_00887, M569_04545, M569_09160, M569_17277, M569_04153, M569_16366, M569_01598, M569_02930, M569_16354, M569_16528, M569_05042, M569_00937, M569_12537, M569_00357, M569_04349,
M569_10853, M569_00954, M569_07411, M569_00581, M569_12530, M569_04584, M569_07652, M569_01617, M569_14708, M569_14714, M569_08875, M569_09197, M569_15352, M569_10915, M569_01837, M569_02877, M569_14980, M569_10026, M569_03076, M569_16569, M569_12408, M569_09559, M569_00930, M569_13377, M569_06903,
M569_16698, M569_17241, M569_13781, M569_04222, M569_07896, M569_16144, M569_14730, M569_11781, M569_12347, M569_12001, M569_17468, M569_03312, M569_15380, M569_16840, M569_09491, M569_10717, M569_11412, M569_01447, M569_15395, M569_17089, M569_15604, M569_14304, M569_14214, M569_00699, M569_03441,
M569_09702, M569_15194, M569_02114, M569_15877, M569_10738, M569_10306, M569_06150, M569_09692, M569_16741, M569_11262, M569_11471, M569_07721, M569_01517, M569_09710, M569_02237, M569_09047, M569_12771, M569_00181, M569_14952, M569_08793, M569_16567, M569_10551, M569_08907, M569_12148, M569_09273,
M569_13659, M569_16473, M569_08903, M569_01632, M569_04450, M569_07360, M569_05810, M569_07198, M569_14069, M569_04867, M569_07020, M569_07034, M569_00993, M569_03710, M569_01894, M569_07963, M569_01979, M569_03165, M569_05636, M569_11884, M569_11533, M569_02485, M569_04746, M569_04096, M569_14767,
M569_04600, M569_00913, M569_09296, M569_08062, M569_01957, M569_03707, M569_01704, M569_14605, M569_07153, M569_06579, M569_17196, M569_13363, M569_16321, M569_13173, M569_02059, M569_15059, M569_15737, M569_09299, M569_06472, M569_11236, M569_15027, M569_03609, M569_17360, M569_04575, M569_01062,
M569_06982, M569_16609, M569_06052, M569_08520, M569_04652, M569_11232, M569_11078, M569_00920, M569_03895, M569_11676, M569_10561, M569_10348, M569_14939, M569_07912, M569_05218, M569_13803, M569_16215, M569_08487, M569_11939, M569_05884, M569_10025, M569_09603, M569_05616, M569_17418, M569_14515,
M569_09632, M569_05539, M569_06392, M569_06480, M569_10011, M569_07042, M569_13341, M569_15905, M569_12955, M569_03252, M569_14274, M569_07201, M569_14341, M569_17110, M569_00138, M569_11931, M569_12261, M569_14587, M569_16514, M569_17613, M569_15418, M569_17560, M569_04240, M569_08072, M569_01953,
M569_13442, M569_09911, M569_16011, M569_09916, M569_01334, M569_15062, M569_13902, M569_03854, M569_08691, M569_10760, M569_08557, M569_14489, M569_16817, M569_02067, M569_17298, M569_03301, M569_08227, M569_03791, M569_11823, M569_09477, M569_06169, M569_17646, M569_12623, M569_12860, M569_17297,
M569_17287, M569_15349, M569_13903, M569_11257, M569_12869, M569_11221, M569_12582, M569_02579, M569_01882, M569_03469, M569_04981, M569_10290, M569_10058, M569_02702, M569_14508, M569_07306, M569_00078, M569_02471, M569_01506, M569_17219, M569_10132, M569_17375, M569_12903, M569_11355, M569_00472,
M569_11325, M569_13644, M569_17091, M569_09889, M569_11960, M569_10504, M569_04504, M569_03747, M569_16205, M569_11004, M569_12232, M569_14988, M569_03746, M569_07021, M569_07328, M569_10624, M569_15787, M569_07989, M569_15101, M569_15154, M569_16792, M569_08971, M569_01367, M569_12463, M569_10812,
M569_04498, M569_00464, M569_14085, M569_11284, M569_02616, M569_16403, M569_02060, M569_06167, M569_01228, M569_16505, M569_06832, M569_15077, M569_03087, M569_09508, M569_17477, M569_07856, M569_13387, M569_04328, M569_15341, M569_03445, M569_01098, M569_07878, M569_02051, M569_15797, M569_16301,
M569_03410, M569_09459, M569_11600, M569_10734, M569_02659, M569_09717, M569_12905, M569_05255, M569_01847, M569_17135, M569_10183, M569_08808, M569_11018, M569_14296, M569_03018, M569_13939, M569_06698, M569_07086, M569_07614, M569_02092, M569_17186, M569_16081, M569_12555, M569_01805, M569_15812,
M569_14832, M569_09965, M569_09598, M569_05015, M569_10516, M569_13937, M569_15674, M569_16332, M569_07689, M569_17354, M569_08681, M569_10983, M569_17166, M569_16544, M569_16287, M569_05778, M569_16063, M569_15878, M569_17126, M569_15706, M569_03898, M569_02601, M569_09872, M569_16560, M569_13686,
M569_07507, M569_14674, M569_14472, M569_00893, M569_00245, M569_00977, M569_16764, M569_16118, M569_00807, M569_03172, M569_13618, M569_13436, M569_12222, M569_09031, M569_09448, M569_02658, M569_10672, M569_02316, M569_03198, M569_01275, M569_03262, M569_03807, M569_09275, M569_11908, M569_03777,
M569_06865, M569_05897, M569_01403, M569_06089, M569_10399, M569_02521, M569_17018, M569_06435, M569_16444, M569_13130, M569_07483, M569_08366, M569_08938, M569_08397, M569_05907, M569_16732, M569_09549, M569_03402, M569_11859, M569_15054, M569_17540, M569_10038, M569_01372, M569_03770, M569_14751,
M569_04470, M569_10817, M569_11343, M569_04111, M569_02385, M569_02885, M569_04354, M569_11493, M569_06969, M569_02193, M569_16204, M569_05177, M569_07066, M569_13672, M569_16605, M569_03582, M569_15541, M569_16111, M569_11535, M569_11002, M569_05014, M569_10029, M569_14526, M569_08759, M569_14545,
M569_08979, M569_02878, M569_12238, M569_03662, M569_14733, M569_13444, M569_05840, M569_08228, M569_13413, M569_10929, M569_04283, M569_16298, M569_05757, M569_06221, M569_14449, M569_04112, M569_01705, M569_04296, M569_13329, M569_02600, M569_05416, M569_03089, M569_00346, M569_14522, M569_12961,
M569_00967, M569_17270, M569_00202, M569_09608, M569_13569, M569_04459, M569_16839, M569_11804, M569_12079, M569_02379, M569_00193, M569_11349, M569_12672, M569_01316, M569_10455, M569_10296, M569_14007, M569_07105, M569_00390, M569_16379, M569_02858, M569_10632, M569_00380, M569_05801, M569_03684,
M569_11129, M569_10471, M569_16536, M569_13866, M569_17709, M569_07575, M569_05062, M569_11655, M569_14355, M569_13961, M569_12538, M569_16280, M569_14331, M569_04624, M569_04655, M569_04161, M569_13609, M569_05657, M569_10954, M569_02375, M569_02080, M569_17698, M569_09572, M569_16819, M569_15824,
M569_15172, M569_11635, M569_04643, M569_13963, M569_05667, M569_04780, M569_05470, M569_11015, M569_00241, M569_13157, M569_16853, M569_06107, M569_03025, M569_11008, M569_14385, M569_10689, M569_01479, M569_14854, M569_16491, M569_16960, M569_17014, M569_11593, M569_15016, M569_15143, M569_15252,
M569_09606, M569_10545, M569_03733, M569_01470, M569_11672, M569_02129, M569_06606, M569_15538, M569_04025, M569_00639, M569_02843, M569_14232, M569_08356, M569_05043, M569_01114, M569_00294, M569_08893, M569_08436, M569_04081, M569_00319, M569_06626, M569_01083, M569_05603, M569_12750, M569_14226,
M569_10784, M569_01727, M569_16787, M569_03946, M569_03982, M569_09921, M569_02752, M569_16571, M569_08540, M569_03199, M569_07599, M569_09661, M569_07633, M569_10601, M569_13152, M569_03319, M569_09286, M569_17146, M569_14417, M569_11935, M569_07823, M569_16628, M569_04790, M569_03801, M569_12368,
M569_14298, M569_10056, M569_01779, M569_06863, M569_01547, M569_13662, M569_06926, M569_03749, M569_08690, M569_12363, M569_06611, M569_15595, M569_15964, M569_11986, M569_00467, M569_02216, M569_05815, M569_04826, M569_02078, M569_17122, M569_15579, M569_03535, M569_11730, M569_12076, M569_01046,
M569_10520, M569_04326, M569_09738, M569_08327, M569_00846, M569_14169, M569_01158, M569_12613, M569_12310, M569_16441, M569_05075, M569_14984, M569_15378, M569_07337, M569_03408, M569_12881, M569_11281, M569_00932, M569_14451, M569_14263, M569_12330, M569_12434, M569_07534, M569_00903, M569_07883,
M569_04402, M569_13129, M569_16450, M569_08558, M569_14990, M569_01605, M569_13946, M569_05635, M569_14600, M569_13606, M569_15513, M569_09233, M569_03978, M569_04008, M569_04159, M569_10867, M569_05379, M569_10054, M569_15544, M569_05610, M569_04124, M569_03040, M569_13667, M569_01664, M569_01510,
M569_09202, M569_05963, M569_07651, M569_00680, M569_17512, M569_05480, M569_11295, M569_04055, M569_12595, M569_06207, M569_15861, M569_00170, M569_03320, M569_06977, M569_16121, M569_09301, M569_01655, M569_06964, M569_01927, M569_14148, M569_00720, M569_01348, M569_13327, M569_05929, M569_15445,
M569_15841, M569_05045, M569_09199, M569_14468, M569_05358, M569_15458, M569_12239, M569_06949, M569_02071, M569_08965, M569_06917, M569_06794, M569_07944, M569_14413, M569_01363, M569_06745, M569_05751, M569_03643, M569_02041, M569_14955, M569_16937, M569_08718, M569_02001, M569_10879, M569_12686,
M569_03150, M569_07719, M569_15028, M569_04457, M569_00592, M569_09330, M569_07503, M569_15887, M569_14146, M569_10312, M569_00781, M569_08955, M569_05700, M569_12037, M569_13894, M569_12377, M569_05263, M569_15219, M569_05580, M569_09968, M569_15654, M569_11727, M569_14917, M569_10244, M569_11694,
M569_02611, M569_01456, M569_11640, M569_10778, M569_04067, M569_11867, M569_14025, M569_05208, M569_01623, M569_00314, M569_09813, M569_16201, M569_02223, M569_05247, M569_15317, M569_07667, M569_16328, M569_15987, M569_01528, M569_11214, M569_08205, M569_04561, M569_11380, M569_08330, M569_01565,
M569_17482, M569_06493, M569_02732, M569_13482, M569_15766, M569_05848, M569_13096, M569_07920, M569_05428, M569_04640, M569_13057, M569_12685, M569_05023, M569_09455, M569_06573, M569_16420, M569_03682, M569_04994, M569_05879, M569_06165, M569_09264, M569_10528, M569_05746, M569_05795, M569_00432,
M569_16627, M569_09994, M569_10342, M569_05101, M569_06152, M569_14593, M569_14206, M569_03318, M569_07261, M569_13743, M569_09519, M569_11437, M569_14556, M569_13608, M569_12833, M569_13657, M569_06771, M569_06596, M569_11488, M569_17348, M569_01092, M569_03022, M569_08493, M569_17583, M569_03120,
M569_16717, M569_06854, M569_16307, M569_02479, M569_05251, M569_15913, M569_05730, M569_16127, M569_03105, M569_17616, M569_06034, M569_14070, M569_03110, M569_14157, M569_13253, M569_06196, M569_15791, M569_09898, M569_16796, M569_11699, M569_15448, M569_17215, M569_16363, M569_12507, M569_11274,
M569_10239, M569_11901, M569_02644, M569_02639, M569_02118, M569_01282, M569_12057, M569_06856, M569_15747, M569_12706, M569_06733, M569_07846, M569_14433, M569_09552, M569_04193, M569_09704, M569_16374, M569_03829, M569_08452, M569_08625, M569_14789, M569_05752, M569_04473, M569_13177, M569_05443,
M569_08620, M569_06285, M569_16325, M569_15414, M569_09218, M569_11010, M569_00774, M569_09590, M569_02253, M569_10610, M569_08980, M569_06206, M569_02392, M569_14959, M569_04546, M569_12575, M569_10128, M569_04230, M569_08628, M569_15958, M569_14389, M569_05012, M569_12714, M569_03686, M569_00287,
M569_11266, M569_17542, M569_13771, M569_01286, M569_10424, M569_04484, M569_08340, M569_03055, M569_09183, M569_03519, M569_16212, M569_12505, M569_06033, M569_12529, M569_13014, M569_07819, M569_02394, M569_11177, M569_10898, M569_01184, M569_09397, M569_03030, M569_08415, M569_04842, M569_04793,
M569_09974, M569_13607, M569_16750, M569_16956, M569_07491, M569_01893, M569_08464, M569_06495, M569_14317, M569_00471, M569_06256, M569_11849, M569_01650, M569_14033, M569_09829, M569_16452, M569_10340, M569_05336, M569_10114, M569_03806, M569_04762, M569_04285, M569_11922, M569_08448, M569_02819,
M569_00617, M569_07060, M569_09182, M569_06851, M569_08422, M569_07299, M569_01307, M569_14344, M569_15961, M569_17051, M569_08419, M569_14190, M569_01172, M569_16594, M569_16350, M569_16480, M569_12629, M569_01560, M569_13529, M569_14283, M569_15488, M569_14037, M569_13339, M569_07950, M569_14128,
M569_11929, M569_03474, M569_06664, M569_12799, M569_16236, M569_11608, M569_17306, M569_09375, M569_04396, M569_08568, M569_12104, M569_16994, M569_04373, M569_11253, M569_10905, M569_16793, M569_13394, M569_08984, M569_12527, M569_07122, M569_09076, M569_05466, M569_03000, M569_11171, M569_16592,
M569_01105, M569_06423, M569_13780, M569_17198, M569_01428, M569_06859, M569_16813, M569_03093, M569_12688, M569_16438, M569_14103, M569_14647, M569_13958, M569_12687, M569_12578, M569_12584, M569_07700, M569_11238, M569_06841, M569_13074, M569_01758, M569_08713, M569_06864, M569_11265, M569_10781,
M569_04569, M569_02887, M569_11213, M569_04276, M569_00547, M569_04596, M569_17136, M569_05903, M569_00853, M569_10111, M569_16430, M569_16484, M569_11591, M569_13247, M569_11748, M569_16270, M569_14936, M569_00605, M569_10719, M569_12805, M569_09956, M569_01772, M569_04129, M569_05621, M569_02655,
M569_17460, M569_16989, M569_15780, M569_06519, M569_11067, M569_11046, M569_15046, M569_13087, M569_06971, M569_09631, M569_09473, M569_11961, M569_02448, M569_13156, M569_06380, M569_09426, M569_07780, M569_13974, M569_08860, M569_05791, M569_07770, M569_00129, M569_06591, M569_08174, M569_09133,
M569_15670, M569_12707, M569_00401, M569_15736, M569_05973, M569_12792, M569_07807, M569_11287, M569_05882, M569_15586, M569_03564, M569_06125, M569_10066, M569_09744, M569_11456, M569_08785, M569_00862, M569_15306, M569_01964, M569_09411, M569_10903, M569_15673, M569_03862, M569_02657, M569_15196,
M569_05494, M569_04636, M569_08461, M569_16213, M569_15979, M569_14044, M569_07256, M569_05543, M569_17448, M569_02373, M569_02886, M569_07802, M569_10300, M569_08104, M569_00072, M569_03006, M569_00652, M569_12643, M569_14072, M569_15821, M569_17047, M569_03615, M569_17495, M569_16492, M569_01431,
M569_13092, M569_06166, M569_04632, M569_01308, M569_13763, M569_06555, M569_04879, M569_06623, M569_08151, M569_11066, M569_10283, M569_07173, M569_07601, M569_01591, M569_12876, M569_10015, M569_02196, M569_15505, M569_05310, M569_07361, M569_04641, M569_16177, M569_01371, M569_08762, M569_11174,
M569_14747, M569_05617, M569_14668, M569_05243, M569_10861, M569_05420, M569_02300, M569_06131, M569_14749, M569_14181, M569_07951, M569_08304, M569_00984, M569_09931, M569_02740, M569_09418, M569_12964, M569_02773, M569_14746, M569_07932, M569_00184, M569_07241, M569_06293, M569_09055, M569_03789,
M569_06614, M569_13726, M569_08629, M569_13862, M569_08135, M569_02318, M569_04466, M569_01606, M569_07576, M569_13066, M569_15293, M569_13570, M569_14270, M569_01089, M569_01521, M569_03953, M569_06560, M569_10772, M569_02646, M569_10422, M569_17691, M569_03207, M569_03649, M569_06405, M569_11976,
M569_13995, M569_16992, M569_15152, M569_07419, M569_09246, M569_12417, M569_10265, M569_08758, M569_08981, M569_04408, M569_06534, M569_00274, M569_16445, M569_16736, M569_12480, M569_09159, M569_15578, M569_01672, M569_17367, M569_00223, M569_02585, M569_08290, M569_08612, M569_14259, M569_15419,
M569_08583, M569_07246, M569_11451, M569_15078, M569_05755, M569_17391, M569_13085, M569_11491, M569_17181, M569_00884, M569_06181, M569_10887, M569_14198, M569_00769, M569_04183, M569_03881, M569_12959, M569_09641, M569_14648, M569_02812, M569_05634, M569_00503, M569_12637, M569_14455, M569_14235,
M569_10943, M569_07569, M569_11290, M569_17332, M569_11523, M569_10008, M569_00899, M569_01887, M569_15563, M569_09156, M569_03586, M569_15118, M569_09429, M569_13518, M569_14771, M569_13582, M569_03021, M569_12673, M569_03029, M569_11009, M569_00412, M569_00211, M569_04393, M569_00734, M569_13558,
M569_00342, M569_08818, M569_02166, M569_16254, M569_05630, M569_09914, M569_12410, M569_10284, M569_09734, M569_14709, M569_11252, M569_00495, M569_10540, M569_07810, M569_17260, M569_10268, M569_06095, M569_05454, M569_17119, M569_02245, M569_00949, M569_16835, M569_08337, M569_13789, M569_05914,
M569_11641, M569_02158, M569_12383, M569_00663, M569_13501, M569_13576, M569_15214, M569_08921, M569_16564, M569_04146, M569_16655, M569_01676, M569_13998, M569_05958, M569_14035, M569_01651, M569_16243, M569_02317, M569_13942, M569_16875, M569_17045, M569_00429, M569_02831, M569_10246, M569_13476,
M569_07520, M569_14346, M569_01118, M569_07109, M569_11457, M569_05079, M569_12635, M569_14852, M569_01656, M569_11301, M569_13865, M569_09706, M569_04708, M569_00606, M569_16767, M569_15421, M569_11507, M569_14867, M569_09820, M569_12403, M569_02303, M569_14627, M569_11630, M569_03950, M569_16789,
M569_08755, M569_15851, M569_04090, M569_03688, M569_01722, M569_13768, M569_07184, M569_07854, M569_13911, M569_07431, M569_08408, M569_13121, M569_10285, M569_06900, M569_05104, M569_17103, M569_15916, M569_09952, M569_16590, M569_02704, M569_03407, M569_00020, M569_12907, M569_02981, M569_15136,
M569_02214, M569_04070, M569_11330, M569_14005, M569_10490, M569_02421, M569_04651, M569_16417, M569_01797, M569_15382, M569_10077, M569_10197, M569_03177, M569_07353, M569_14748, M569_12469, M569_09137, M569_09891, M569_02764, M569_15939, M569_11726, M569_15760, M569_00479, M569_04934, M569_10136,
M569_13709, M569_11706, M569_17086, M569_17435, M569_06440, M569_03202, M569_09407, M569_13867, M569_09391, M569_12413, M569_12430, M569_09750, M569_12730, M569_03590, M569_04527, M569_01156, M569_07688, M569_07497, M569_13163, M569_11594, M569_07525, M569_10414, M569_17064, M569_04014, M569_17525,
M569_03185, M569_11198, M569_16058, M569_15221, M569_01519, M569_08292, M569_15723, M569_15003, M569_15013, M569_05990, M569_09628, M569_12043, M569_12587, M569_05895, M569_15700, M569_11441, M569_15345, M569_15834, M569_12664, M569_03629, M569_11426, M569_00742, M569_01774, M569_13612, M569_09022,
M569_07998, M569_04176, M569_04087, M569_07834, M569_01226, M569_11080, M569_07250, M569_12931, M569_11816, M569_17218, M569_14276, M569_09305, M569_13924, M569_07236, M569_07308, M569_10827, M569_12277, M569_15191, M569_16804, M569_16746, M569_01370, M569_17483, M569_03702, M569_03633, M569_01300,
M569_05651, M569_15617, M569_10720, M569_10944, M569_03274, M569_12650, M569_04523, M569_11404, M569_16318, M569_16045, M569_02198, M569_05135, M569_15089, M569_11595, M569_00096, M569_15377, M569_12528, M569_01131, M569_07480, M569_07203, M569_00767, M569_14064, M569_11690, M569_08353, M569_01696,
M569_06749, M569_12554, M569_05071, M569_17424, M569_16943, M569_17713, M569_17386, M569_13398, M569_07538, M569_17105, M569_00602, M569_04206, M569_08650, M569_12715, M569_05440, M569_12033, M569_07597, M569_06128, M569_08668, M569_15981, M569_17127, M569_15919, M569_09447, M569_09241, M569_06592,
M569_11126, M569_09675, M569_13872, M569_04357, M569_03773, M569_17591, M569_00831, M569_05643, M569_12416, M569_09511, M569_15710, M569_12858, M569_12152, M569_04709, M569_05441, M569_01612, M569_04472, M569_12285, M569_00491, M569_15307, M569_03265, M569_14077, M569_15809, M569_17300, M569_12532,
M569_09147, M569_02542, M569_17304, M569_12312, M569_16181, M569_08578, M569_16541, M569_10767, M569_11127, M569_13664, M569_15207, M569_00161, M569_07106, M569_10493, M569_14280, M569_14554, M569_04882, M569_02749, M569_12610, M569_03224, M569_16358, M569_08381, M569_01723, M569_15572, M569_05190,
M569_15286, M569_15239, M569_17118, M569_08010, M569_17075, M569_08446, M569_11135, M569_04589, M569_01245, M569_07358, M569_05619, M569_16638, M569_16055, M569_02221, M569_10322, M569_08127, M569_08078, M569_08788, M569_02785, M569_16641, M569_10902, M569_08220, M569_08598, M569_15607, M569_09487,
M569_17444, M569_16964, M569_11212, M569_00990, M569_01714, M569_07135, M569_13524, M569_05756, M569_12201, M569_05779, M569_09963, M569_09599, M569_08813, M569_15426, M569_05203, M569_05863, M569_13386, M569_09731, M569_13546, M569_09575, M569_14333, M569_17093, M569_08944, M569_15722, M569_13510,
M569_00808, M569_07776, M569_13941, M569_03481, M569_06667, M569_13988, M569_09762, M569_07395, M569_10225, M569_06190, M569_08720, M569_11489, M569_11492, M569_08071, M569_01972, M569_16233, M569_04184, M569_01745, M569_06895, M569_09837, M569_16295, M569_10941, M569_03826, M569_08757, M569_05147,
M569_03032, M569_16085, M569_11758, M569_13027, M569_15197, M569_06437, M569_09594, M569_11329, M569_12080, M569_01192, M569_08820, M569_10630, M569_09337, M569_14367, M569_00802, M569_05809, M569_07787, M569_02346, M569_06464, M569_15852, M569_11442, M569_08582, M569_06129, M569_07811, M569_04827,
M569_15240, M569_06274, M569_09219, M569_12401, M569_02908, M569_15772, M569_12592, M569_12293, M569_02671, M569_09136, M569_06185, M569_05909, M569_17322, M569_16068, M569_02028, M569_14574, M569_07332, M569_11958, M569_17165, M569_10816, M569_10896, M569_06087, M569_01260, M569_16820, M569_07029,
M569_03099, M569_02519, M569_13712, M569_06160, M569_11409, M569_16554, M569_14058, M569_02484, M569_13354, M569_12481, M569_03751, M569_00480, M569_11897, M569_17224, M569_11481, M569_14916, M569_17479, M569_13915, M569_04526, M569_17281, M569_00570, M569_12063, M569_12495, M569_00298, M569_10687,
M569_02794, M569_15886, M569_03901, M569_02574, M569_14016, M569_04231, M569_00419, M569_11216, M569_09175, M569_13118, M569_16553, M569_10393, M569_09142, M569_15083, M569_15807, M569_16360, M569_06307, M569_14817, M569_06965, M569_09517, M569_07552, M569_08171, M569_11834, M569_04629, M569_06271,
M569_11133, M569_15303, M569_13668, M569_16700, M569_07028, M569_05103, M569_13349, M569_11622, M569_00777, M569_13682, M569_09358, M569_05867, M569_09061, M569_07916, M569_13452, M569_11761, M569_05205, M569_16024, M569_12012, M569_00584, M569_07568, M569_10588, M569_05836, M569_09595, M569_03947,
M569_16486, M569_16171, M569_09539, M569_15659, M569_07231, M569_17233, M569_08905, M569_10382, M569_06563, M569_13248, M569_07647, M569_09312, M569_06957, M569_03168, M569_06431, M569_13283, M569_02979, M569_03169, M569_01889, M569_05459, M569_10810, M569_10622, M569_01242, M569_08141, M569_15984,
M569_01956, M569_02894, M569_12251, M569_03232, M569_00358, M569_06605, M569_16428, M569_11631, M569_01863, M569_07617, M569_17626, M569_14622, M569_14732, M569_14460, M569_10692, M569_06490, M569_10257, M569_03231, M569_06517, M569_15750, M569_01389, M569_10100, M569_13831, M569_17620, M569_06426,
M569_17533, M569_09404, M569_11433, M569_03100, M569_14851, M569_02190, M569_11768, M569_06342, M569_03205, M569_13343, M569_09505, M569_11527, M569_16453, M569_00351, M569_02668, M569_17192, M569_08679, M569_01225, M569_16281, M569_11047, M569_13117, M569_13440, M569_01268, M569_11153, M569_07119,
M569_01432, M569_01095, M569_06432, M569_08661, M569_06974, M569_15283, M569_08751, M569_09244, M569_03431, M569_13972, M569_04828, M569_16696, M569_12130, M569_16915, M569_13705, M569_00530, M569_09992, M569_02963, M569_14923, M569_02272, M569_12230, M569_11546, M569_17439, M569_12199, M569_01735,
M569_15138, M569_16587, M569_09106, M569_01834, M569_10826, M569_09422, M569_01868, M569_03906, M569_12021, M569_17060, M569_07630, M569_08485, M569_05319, M569_03988, M569_07753, M569_16166, M569_17476, M569_13493, M569_14049, M569_08367, M569_10969, M569_08184, M569_06627, M569_06773, M569_08688,
M569_10449, M569_00582, M569_10260, M569_11554, M569_17016, M569_14067, M569_06397, M569_02623, M569_05257, M569_09565, M569_17193, M569_17256, M569_12501, M569_01188, M569_11285, M569_13431, M569_06781, M569_08947, M569_16904, M569_07422, M569_04302, M569_12740, M569_07064, M569_13256, M569_06842,
M569_15938, M569_13954, M569_02890, M569_01024, M569_15215, M569_14819, M569_14250, M569_04434, M569_00512, M569_01685, M569_03138, M569_07526, M569_03026, M569_15720, M569_03444, M569_12831, M569_09042, M569_00018, M569_12017, M569_04642, M569_02933, M569_06809, M569_02356, M569_06245, M569_12518,
M569_06640, M569_04538, M569_02939, M569_07133, M569_00657, M569_04721, M569_06662, M569_03973, M569_08312, M569_14665, M569_08656, M569_06042, M569_11122, M569_10753, M569_05224, M569_14001, M569_07532, M569_07971, M569_04656, M569_09201, M569_16657, M569_10089, M569_12132, M569_03677, M569_02867
